Amino sugar and nucleotide sugar metabolism - Desulfovibrio desulfuricans ATCC 27774
KEGG pathway dds00520
Organism: Desulfovibrio desulfuricans ATCC 27774 (Prokaryotes > Bacteria > Thermodesulfobacteriota > Desulfovibrio)
The steps and any description are KEGG's general ones. This genome's genes are matched to them by orthology.
Class: Metabolism > Glycan biosynthesis and metabolism

UDP-MurNAc biosynthesis, Fru-6P => UDP-MurNAc (module M00995, complete in this genome)
1) D-Fructose 6-phosphate => D-Glucosamine 6-phosphate. L-Glutamine + D-Fructose 6-phosphate <=> L-Glutamate + D-Glucosamine 6-phosphate (R00768, EC 2.6.1.16). Catalysed by glutamine---fructose-6-phosphate transaminase (isomerizing): Ddes_2371.
2) D-Glucosamine 6-phosphate <=> alpha-D-Glucosamine 1-phosphate. alpha-D-Glucosamine 1-phosphate <=> D-Glucosamine 6-phosphate (R02060, EC 5.4.2.10). Catalysed by phosphoglucosamine mutase: Ddes_1713.
3) alpha-D-Glucosamine 1-phosphate => N-Acetyl-alpha-D-glucosamine 1-phosphate. Acetyl-CoA + alpha-D-Glucosamine 1-phosphate <=> CoA + N-Acetyl-alpha-D-glucosamine 1-phosphate (R05332, EC 2.3.1.157). Catalysed by bifunctional UDP-N-acetylglucosamine pyrophosphorylase / glucosamine-1-phosphate N-acetyltransferase: Ddes_1696.
4) N-Acetyl-alpha-D-glucosamine 1-phosphate => UDP-N-acetyl-alpha-D-glucosamine. UTP + N-Acetyl-alpha-D-glucosamine 1-phosphate <=> Diphosphate + UDP-N-acetyl-alpha-D-glucosamine (R00416, EC 2.7.7.23). Catalysed by bifunctional UDP-N-acetylglucosamine pyrophosphorylase / glucosamine-1-phosphate N-acetyltransferase: Ddes_1696.
5) UDP-N-acetyl-alpha-D-glucosamine => UDP-N-acetyl-3-(1-carboxyvinyl)-D-glucosamine. Phosphoenolpyruvate + UDP-N-acetyl-alpha-D-glucosamine <=> UDP-N-acetyl-3-(1-carboxyvinyl)-D-glucosamine + Orthophosphate (R00660, EC 2.5.1.7). Catalysed by UDP-N-acetylglucosamine 1-carboxyvinyltransferase: Ddes_1845.
6) UDP-N-acetyl-3-(1-carboxyvinyl)-D-glucosamine => UDP-N-acetylmuramate. UDP-N-acetylmuramate + NAD+ <=> UDP-N-acetyl-3-(1-carboxyvinyl)-D-glucosamine + NADH + H+ (R03191, EC 1.3.1.98). Catalysed by UDP-N-acetylmuramate dehydrogenase: Ddes_1115. Alternatively: UDP-N-acetylmuramate + NADP+ <=> UDP-N-acetyl-3-(1-carboxyvinyl)-D-glucosamine + NADPH + H+ (R03192, EC 1.3.1.98). Catalysed by UDP-N-acetylmuramate dehydrogenase: Ddes_1115.

UDP-Glc biosynthesis, Glc => UDP-Glc (module M00549, complete in this genome)
1) alpha-D-Glucose => alpha-D-Glucose 6-phosphate. ATP + alpha-D-Glucose <=> ADP + alpha-D-Glucose 6-phosphate (R01786, EC 2.7.1.2). Catalysed by glucokinase: Ddes_1390.
2) alpha-D-Glucose 6-phosphate <=> D-Glucose 1-phosphate. D-Glucose 1-phosphate <=> alpha-D-Glucose 6-phosphate (R00959, EC 5.4.2.2). Catalysed by phosphoglucomutase: Ddes_1209.
3) D-Glucose 1-phosphate <=> UDP-glucose. UTP + D-Glucose 1-phosphate <=> Diphosphate + UDP-glucose (R00289, EC 2.7.7.9). Catalysed by UTP--glucose-1-phosphate uridylyltransferase: Ddes_1712.

GDP-Man biosynthesis, Fru-6P => GDP-Man (module M01000, complete in this genome)
1) D-Fructose 6-phosphate <=> D-Mannose 6-phosphate. D-Mannose 6-phosphate <=> D-Fructose 6-phosphate (R00772, EC 5.3.1.8). Catalysed by mannose-1-phosphate guanylyltransferase / mannose-6-phosphate isomerase: Ddes_0413.
2) D-Mannose 6-phosphate <=> D-Mannose 1-phosphate (R01818, EC 5.4.2.8). Catalysed by phosphomannomutase: Ddes_0414.
3) D-Mannose 1-phosphate <=> GDP-mannose. GTP + D-Mannose 1-phosphate <=> Diphosphate + GDP-mannose (R00885, EC 2.7.7.13). Catalysed by mannose-1-phosphate guanylyltransferase / mannose-6-phosphate isomerase: Ddes_0413.

UDP-GlcA/GalA biosynthesis, UDP-Glc => UDP-GlcA => UDP-GalA (module M00999, complete in this genome)
1) UDP-glucose => UDP-glucuronate. UDP-glucose + H2O + 2 NAD+ <=> UDP-glucuronate + 2 NADH + 2 H+ (R00286, EC 1.1.1.22). Catalysed by UDPglucose 6-dehydrogenase: Ddes_1145.
2) UDP-glucuronate <=> UDP-D-galacturonate (R01385, EC 5.1.3.6). Catalysed by UDP-glucuronate 4-epimerase: Ddes_0025.

Further reactions
  UDP-glucuronate => UDP-D-xylose. UDP-glucuronate <=> UDP-D-xylose + CO2 (R01384, EC 4.1.1.35). Catalysed by UDP-glucuronate decarboxylase: Ddes_0779.
  UDP-glucose <=> UDP-alpha-D-galactose (R00291, EC 5.1.3.2). Catalysed by UDP-glucose 4-epimerase: Ddes_1950, Ddes_2048.
  UDP-N-acetyl-alpha-D-glucosamine <=> UDP-N-acetyl-D-galactosamine (R00418, EC 5.1.3.7). Catalysed by UDP-N-acetylglucosamine/UDP-N-acetyl-alpha-D-glucosaminouronate 4-epimerase: Ddes_0109.
  UDP-N-acetyl-alpha-D-glucosamine <=> UDP-N-acetyl-D-mannosamine (R00420, EC 5.1.3.14). Catalysed by UDP-N-acetylglucosamine 2-epimerase (non-hydrolysing): Ddes_1015.
  alpha-D-Glucose 6-phosphate <=> beta-D-Fructose 6-phosphate (R02740, EC 5.3.1.9). Catalysed by glucose-6-phosphate isomerase: Ddes_0851.
  alpha-D-Glucose 6-phosphate <=> D-Fructose 6-phosphate (R13199, EC 5.3.1.9). Catalysed by glucose-6-phosphate isomerase: Ddes_0851.
  D-Glucose 1-phosphate <=> CDP-glucose. CTP + D-Glucose 1-phosphate <=> Diphosphate + CDP-glucose (R00956, EC 2.7.7.33). Catalysed by glucose-1-phosphate cytidylyltransferase: Ddes_0877.
  D-Glucose 1-phosphate => dTDP-glucose. dTTP + D-Glucose 1-phosphate <=> Diphosphate + dTDP-glucose (R02328, EC 2.7.7.24). Catalysed by glucose-1-phosphate thymidylyltransferase: Ddes_0541.
  D-Mannose => D-Mannose 6-phosphate. Protein N(pi)-phospho-L-histidine + D-Mannose <=> Protein histidine + D-Mannose 6-phosphate (R02630, EC 2.7.1.191). Catalysed by mannose PTS system EIIA component: Ddes_0971; mannose PTS system EIID component: Ddes_1794.

Modules complete in this genome
  UDP-Glc biosynthesis, Glc => UDP-Glc (M00549)
  UDP-GlcNAc biosynthesis, prokaryotes, Fru-6P => UDP-GlcNAc (M00909)
  UDP-MurNAc biosynthesis, Fru-6P => UDP-MurNAc (M00995)
  UDP-GlcA/GalA biosynthesis, UDP-Glc => UDP-GlcA => UDP-GalA (M00999)
  GDP-Man biosynthesis, Fru-6P => GDP-Man (M01000)
